Organism: Candidatus Pantoea carbekii. Proteins placed by automatic annotation (unreviewed entries).

Member: enoyl-[acyl-carrier-protein] reductase (NADH) (EC 1.3.1.9). Genes: HHS_06340 (U3U8C9)
  a 2,3-saturated acyl-[ACP] + NAD(+) = a (2E)-enoyl-[ACP] + NADH + H(+) [RHEA:10240]
Member: pimeloyl-[acyl-carrier protein] methyl ester esterase (EC 3.1.1.85). Genes: bioH (HHS_02040, U3U7F8)
  6-carboxyhexanoyl-[ACP] methyl ester + H2O = 6-carboxyhexanoyl-[ACP] + methanol + H(+) [RHEA:42700]

Pathway: biotin biosynthesis (cofactor biosynthesis) in Candidatus Pantoea carbekii.
